UMP biosynthesis via de novo pathway in Enterococcus termitis

Class: Pyrimidine metabolism. Proteins placed by automatic annotation (unreviewed entries).

Sub-pathway: (S)-dihydroorotate from bicarbonate
Step 1 of 3: carbamoyl-phosphate synthase (glutamine-hydrolyzing) (EC 6.3.5.5); glutaminase (EC 3.5.1.2). Genes: carA (BCR25_13430, A0A1E5G825)
  hydrogencarbonate + L-glutamine + 2 ATP + H2O = carbamoyl phosphate + L-glutamate + 2 ADP + phosphate + 2 H(+) [RHEA:18633]
  L-glutamine + H2O = L-glutamate + NH4(+) [RHEA:15889]
Step 1 of 3: carbamoyl-phosphate synthase (glutamine-hydrolyzing) (EC 6.3.5.5); carbamoyl-phosphate synthase (ammonia) (EC 6.3.4.16). Genes: carB (BCR25_13425, A0A1E5G6U8)
  hydrogencarbonate + L-glutamine + 2 ATP + H2O = carbamoyl phosphate + L-glutamate + 2 ADP + phosphate + 2 H(+) [RHEA:18633]
  hydrogencarbonate + NH4(+) + 2 ATP = carbamoyl phosphate + 2 ADP + phosphate + 2 H(+) [RHEA:18029]
Step 2 of 3: aspartate carbamoyltransferase (EC 2.1.3.2). Genes: pyrB (BCR25_13440, A0A1E5G6T7)
  carbamoyl phosphate + L-aspartate = N-carbamoyl-L-aspartate + phosphate + H(+) [RHEA:20013]
Step 3 of 3: dihydroorotase (EC 3.5.2.3). Genes: pyrC (BCR25_13435, A0A1E5G705)
  (S)-dihydroorotate + H2O = N-carbamoyl-L-aspartate + H(+) [RHEA:24296]

Sub-pathway: orotate from (S)-dihydroorotate (NAD(+) route)
Step 1 of 1: dihydroorotate dehydrogenase (NAD(+)) (EC 1.3.1.14). Genes: pyrD (BCR25_13415, A0A1E5G6U6)
  (S)-dihydroorotate + NAD(+) = orotate + NADH + H(+) [RHEA:13513]
  (S)-dihydroorotate + A = orotate + AH2 [RHEA:18073]

Sub-pathway: UMP from orotate
Step 1 of 2: orotate phosphoribosyltransferase (EC 2.4.2.10). Genes: pyrE (BCR25_13405, A0A1E5G717)
  orotidine 5'-phosphate + diphosphate = orotate + 5-phospho-alpha-D-ribose 1-diphosphate [RHEA:10380]
Step 2 of 2: orotidine-5'-phosphate decarboxylase (EC 4.1.1.23). Genes: pyrF (BCR25_13410, A0A1E5G6T1)
  orotidine 5'-phosphate + H(+) = UMP + CO2 [RHEA:11596]

Not placed at a step:
Other members. Genes: pyrK (BCR25_13420, A0A1E5G6T6)
